MapMan bin: Solute transport > carrier-mediated transport > CDF superfamily > CaCA family > magnesium cation:proton antiporter (MHX)
Species: Sequoiadendron giganteum
Database: MapMan bin assignment (PLAZA 5.0)
Identifier: 24.2.9.1.3
Parent bin: Solute transport > carrier-mediated transport > CDF superfamily > CaCA family

Genes assigned to this bin (2):
- SEGI_13510
- SEGI_24798
